Glycolysis in Pipistrellus kuhlii

Class: Carbohydrate degradation. Proteins placed by automatic annotation (unreviewed entries).

Sub-pathway: D-glyceraldehyde 3-phosphate and glycerone phosphate from D-glucose
Step 1 of 4: hexokinase (EC 2.7.1.1); glucokinase (EC 2.7.1.2). Genes: mPipKuh1_005457 (A0A7J7QVF6), mPipKuh1_006225 (A0A7J7VAW0), mPipKuh1_006228 (A0A7J7VBC2), mPipKuh1_006226 (A0A7J7VUC8), mPipKuh1_006227 (A0A7J7XAW5)
  D-glucose + ATP = D-glucose 6-phosphate + ADP + H(+) [RHEA:17825]
  a D-hexose + ATP = a D-hexose 6-phosphate + ADP + H(+) [RHEA:22740]
  D-fructose + ATP = D-fructose 6-phosphate + ADP + H(+) [RHEA:16125]
Step 1 of 4: hexokinase (EC 2.7.1.1); glucokinase (EC 2.7.1.2); mannokinase (EC 2.7.1.7). Genes: mPipKuh1_005457 (A0A7J7QVH4)
  D-glucose + ATP = D-glucose 6-phosphate + ADP + H(+) [RHEA:17825]
  a D-hexose + ATP = a D-hexose 6-phosphate + ADP + H(+) [RHEA:22740]
  D-fructose + ATP = D-fructose 6-phosphate + ADP + H(+) [RHEA:16125]
  D-mannose + ATP = D-mannose 6-phosphate + ADP + H(+) [RHEA:11028]
Step 2 of 4: glucose-6-phosphate isomerase (EC 5.3.1.9). Genes: pgi (mPipKuh1_005772, A0A7J7UZX8)
  alpha-D-glucose 6-phosphate = beta-D-fructose 6-phosphate [RHEA:11816]
Step 3 of 4: 6-phosphofructokinase (EC 2.7.1.11). Genes: mPipKuh1_013388 (A0A7J7ZKW8), mPipKuh1_013387 (A0A7J8A9I7), mPipKuh1_013389 (A0A7J8B356)
  beta-D-fructose 6-phosphate + ATP = beta-D-fructose 1,6-bisphosphate + ADP + H(+) [RHEA:16109]
Step 4 of 4: fructose-bisphosphate aldolase (EC 4.1.2.13). Genes: mPipKuh1_010043 (A0A7J7S6B3), mPipKuh1_000572 (A0A7J7SM92)
  beta-D-fructose 1,6-bisphosphate = D-glyceraldehyde 3-phosphate + dihydroxyacetone phosphate [RHEA:14729]
Step 4 of 4: fructose-bisphosphate aldolase (EC 4.1.2.13). Genes: mPipKuh1_010043 (A0A7J7S5P3), mPipKuh1_000572 (A0A7J7SMD0), mPipKuh1_000571 (A0A7J7W1X6)
  beta-D-fructose 1,6-bisphosphate = D-glyceraldehyde 3-phosphate + dihydroxyacetone phosphate [RHEA:14729]
  beta-D-fructose 1-phosphate = D-glyceraldehyde + dihydroxyacetone phosphate [RHEA:30851]

Sub-pathway: D-glyceraldehyde 3-phosphate from glycerone phosphate
Step 1 of 1: triose-phosphate isomerase (EC 5.3.1.1); methylglyoxal synthase (EC 4.2.3.3). Genes: mPipKuh1_017915 (A0A7J7ZMX1)
  D-glyceraldehyde 3-phosphate = dihydroxyacetone phosphate [RHEA:18585]
  dihydroxyacetone phosphate = methylglyoxal + phosphate [RHEA:17937]

Sub-pathway: pyruvate from D-glyceraldehyde 3-phosphate
Step 1 of 5: glyceraldehyde-3-phosphate dehydrogenase (phosphorylating) (EC 1.2.1.12); glyceraldehyde-3-phosphate dehydrogenase (NAD(P)(+)) (phosphorylating) (EC 1.2.1.59). Genes: mPipKuh1_005399 (A0A7J7V045)
  D-glyceraldehyde 3-phosphate + phosphate + NAD(+) = (2R)-3-phospho-glyceroyl phosphate + NADH + H(+) [RHEA:10300]
Step 1 of 5: glyceraldehyde-3-phosphate dehydrogenase (phosphorylating) (EC 1.2.1.12); glyceraldehyde-3-phosphate dehydrogenase (NAD(P)(+)) (phosphorylating) (EC 1.2.1.59). Genes: mPipKuh1_005396 (A0A7J7ZHH5)
  D-glyceraldehyde 3-phosphate + phosphate + NAD(+) = (2R)-3-phospho-glyceroyl phosphate + NADH + H(+) [RHEA:10300]
  S-nitroso-L-cysteinyl-[GAPDH] + L-cysteinyl-[protein] = L-cysteinyl-[GAPDH] + S-nitroso-L-cysteinyl-[protein] [RHEA:66684]
Step 2 of 5: phosphoglycerate kinase (EC 2.7.2.3). Genes: mPipKuh1_013412 (A0A7J7V6B6), mPipKuh1_013411 (A0A7J7YNG7)
  (2R)-3-phosphoglycerate + ATP = (2R)-3-phospho-glyceroyl phosphate + ADP [RHEA:14801]
Step 2 of 5: phosphoglycerate kinase (EC 2.7.2.3); non-specific serine/threonine protein kinase (EC 2.7.11.1). Genes: mPipKuh1_013410 (A0A7J7QSL1), mPipKuh1_013409 (A0A7J7V6B4)
  (2R)-3-phosphoglycerate + ATP = (2R)-3-phospho-glyceroyl phosphate + ADP [RHEA:14801]
  L-seryl-[protein] + ATP = O-phospho-L-seryl-[protein] + ADP + H(+) [RHEA:17989]
Step 4 of 5: phosphopyruvate hydratase (EC 4.2.1.11). Genes: mPipKuh1_004427 (A0A7J7T0M9), mPipKuh1_004429 (A0A7J7TXD2), mPipKuh1_004430 (A0A7J7VBA3)
  (2R)-2-phosphoglycerate = phosphoenolpyruvate + H2O [RHEA:10164]
Step 5 of 5: pyruvate kinase (EC 2.7.1.40). Genes: mPipKuh1_013601 (A0A7J7UU51), mPipKuh1_007782 (A0A7J8B294)
  pyruvate + ATP = phosphoenolpyruvate + ADP + H(+) [RHEA:18157]

Not placed at a step:
Other members. Genes: mPipKuh1_010043 (A0A7J7S5P1), mPipKuh1_000572 (A0A7J7SMK9), mPipKuh1_004427 (A0A7J7T0W7), mPipKuh1_004430 (A0A7J7VAM3), mPipKuh1_000571 (A0A7J7W2F3), mPipKuh1_004428 (A0A7J7ZH16)
